DNA damage response > homologous recombination repair (HR) > DNA resection MRE11-RAD50-NBS1 (MRN) complex
Vaccinium macrocarpon, MapMan bin assignment (PLAZA 5.0)

Identifier: 14.3.3
Parent bin: DNA damage response > homologous recombination repair (HR)
Child terms with annotated genes: DNA damage response > homologous recombination repair (HR) > DNA resection MRE11-RAD50-NBS1 (MRN) complex > component MRE11 (1); DNA damage response > homologous recombination repair (HR) > DNA resection MRE11-RAD50-NBS1 (MRN) complex > component RAD50 (1); DNA damage response > homologous recombination repair (HR) > DNA resection MRE11-RAD50-NBS1 (MRN) complex > component NBS1 (1)

DNA damage response > homologous recombination repair (HR) > DNA resection MRE11-RAD50-NBS1 (MRN) complex > component MRE11 (1):
vmacro09564

DNA damage response > homologous recombination repair (HR) > DNA resection MRE11-RAD50-NBS1 (MRN) complex > component RAD50 (1):
vmacro15566

DNA damage response > homologous recombination repair (HR) > DNA resection MRE11-RAD50-NBS1 (MRN) complex > component NBS1 (1):
vmacro20436
